Organism: Trifolium pratense
Source: MapMan bin assignment (PLAZA 5.0)

Genes assigned to this bin (1):
- TPR.G29802

MapMan bin: Photosynthesis > calvin cycle > sedoheptulose-1,7-bisphosphatase
Identifier: 1.2.8
Parent bin: Photosynthesis > calvin cycle
